Transport in Endozoicomonas atrinae WP70
Subsystem of EMBL GEMs Endozoicomonas atrinae WP70, a genome-scale metabolic model of Endozoicomonas atrinae WP70. It holds 71 reactions and 80 genes.
The model file names no subsystems; reactions are grouped by the subsystem or pathway that their identifiers have in BiGG, VMH, KEGG or MetaCyc, so a group may be only a fragment of its pathway.

reaction | equation | compartment | EC | gene rule | PMID
2  hydroxymethyl phenol transport inout via proton symport | H+ [extracellular space] + 2 Hydroxymethyl phenol [extracellular space] <=> H+ [cytosol] + 2 Hydroxymethyl phenol [cytosol] | several | - | - | -
2 Phosphoglycolate transport inout via proton symport | H+ [extracellular space] + 2-Phosphoglycolate [extracellular space] <=> 2-Phosphoglycolate [cytosol] + H+ [cytosol] | several | - | - | -
4-hydroxy-L-threonine transport | 4-Hydroxy-L-threonine [extracellular space] <=> 4-Hydroxy-L-threonine [periplasm] | several | - | WP_066016210.1 | -
L arabinitol transport via passive diffusion | L Arabinitol [extracellular space] <=> L Arabinitol [cytosol] | several | - | - | -
N-Acetyl-D-glucosamine transport via PEP:Pyr PTS | Phosphoenolpyruvate [cytosol] + N-Acetyl-D-glucosamine [extracellular space] => N-Acetyl-D-glucosamine 6-phosphate [cytosol] + Pyruvate [cytosol] | several | - | (WP_066014518.1 and WP_066014531.1 and WP_066016746.1) or (WP_066014518.1 and WP_066017238.1 and WP_066017243.1) or (WP_066015267.1 and WP_066016029.1 and WP_066017238.1 and WP_066017243.1) | -
Adenosine transport in via proton symport | Adenosine [extracellular space] + H+ [extracellular space] => Adenosine [cytosol] + H+ [cytosol] | several | - | WP_066014742.1 | -
L aspartate reversible transport via proton symport | L-Aspartate [extracellular space] + H+ [extracellular space] <=> L-Aspartate [cytosol] + H+ [cytosol] | several | - | WP_066014638.1 | -
Cadminum transport out via antiport | Cadmium [cytosol] + H+ [extracellular space] + Potassium [extracellular space] => H+ [cytosol] + Potassium [cytosol] + Cadmium [extracellular space] | several | - | WP_066015778.1 | -
Cytosine transport in via proton symport | Cytosine [extracellular space] + H+ [extracellular space] => Cytosine [cytosol] + H+ [cytosol] | several | - | WP_066015509.1 | -
Crotonobetaine transport in via ABC system | ATP [cytosol] + H2O [cytosol] + Crotonobetaine [extracellular space] => ADP [cytosol] + Crotonobetaine [cytosol] + H+ [cytosol] + Phosphate [cytosol] | several | - | - | -
Copper transport via ABC system | ATP [cytosol] + H2O [cytosol] + Cu2+ [extracellular space] => ADP [cytosol] + Cu2+ [cytosol] + H+ [cytosol] + Phosphate [cytosol] | several | 3.6.3.4 | - | -
Cytidine transport in via proton symport | Cytidine [extracellular space] + H+ [extracellular space] => Cytidine [cytosol] + H+ [cytosol] | several | - | WP_066014742.1 | -
D-alanine transport via proton symport | D-Alanine [extracellular space] + H+ [extracellular space] <=> D-Alanine [cytosol] + H+ [cytosol] | several | - | WP_066016010.1 or WP_083232637.1 | -
Ethanolamine transport inout via proton symport | Ethanolamine [extracellular space] + H+ [extracellular space] => Ethanolamine [cytosol] + H+ [cytosol] | several | - | WP_020582508.1 | -
Iron (II) transport via ABC system | ATP [cytosol] + H2O [cytosol] + Fe2+ [extracellular space] => ADP [cytosol] + Fe2+ [cytosol] + H+ [cytosol] + Phosphate [cytosol] | several | - | WP_066015871.1 | -
D-fructose transport via PEP:Pyr PTS | Phosphoenolpyruvate [cytosol] + D-Fructose [extracellular space] => D-Fructose 1-phosphate [cytosol] + Pyruvate [cytosol] | several | - | WP_066017424.1 or (WP_066014531.1 and WP_066016746.1 and WP_066017424.1) | -
Fumarate reversible transport via symport | Fumarate [extracellular space] + H+ [extracellular space] <=> Fumarate [cytosol] + H+ [cytosol] | several | - | WP_066016125.1 or WP_083232775.1 | -
D galactose transport in via proton symport | D-Galactose [extracellular space] + H+ [extracellular space] => D-Galactose [cytosol] + H+ [cytosol] | several | - | WP_083232590.1 | -
D-galacturonate transport via proton symport, reversible | D-Galacturonate [extracellular space] + H+ [extracellular space] <=> D-Galacturonate [cytosol] + H+ [cytosol] | several | - | WP_066014908.1 | -
Gamma butyrobetaine transport in via ABC system | ATP [cytosol] + H2O [cytosol] + Gamma-butyrobetaine [extracellular space] => ADP [cytosol] + Gamma-butyrobetaine [cytosol] + H+ [cytosol] + Phosphate [cytosol] | several | - | - | -
D-glucose transport via PEP:Pyr PTS | Phosphoenolpyruvate [cytosol] + D-Glucose [extracellular space] => D-Glucose 6-phosphate [cytosol] + Pyruvate [cytosol] | several | - | WP_066015267.1 and WP_066016029.1 and WP_066017238.1 and WP_066017243.1 | -
D-glucuronate transport via proton symport, reversible | D-Glucuronate [extracellular space] + H+ [extracellular space] <=> D-Glucuronate [cytosol] + H+ [cytosol] | several | - | WP_066014908.1 | -
L-glutamate transport via ABC system | ATP [cytosol] + H2O [cytosol] + L-Glutamate [extracellular space] => ADP [cytosol] + L-Glutamate [cytosol] + H+ [cytosol] + Phosphate [cytosol] | several | 3.6.3.21 | WP_066016510.1 and WP_066018492.1 | -
L glutamate transport via proton symport  reversible | L-Glutamate [extracellular space] + H+ [extracellular space] <=> L-Glutamate [cytosol] + H+ [cytosol] | several | - | WP_066013151.1 or WP_066014638.1 or WP_066016125.1 | -
Na+/glutamate symport | L-Glutamate [extracellular space] + Sodium [extracellular space] => L-Glutamate [cytosol] + Sodium [cytosol] | several | - | WP_066016125.1 or WP_066016201.1 | -
Glycine transport via ABC system | ATP [cytosol] + H2O [cytosol] + Glycine [periplasm] => ADP [cytosol] + Glycine [cytosol] + H+ [cytosol] + Phosphate [cytosol] | several | - | WP_066014917.1 and WP_066014941.1 and WP_066014942.1 and WP_083232537.1 | -
Glycine betaine transport via proton symport, reversible | Glycine betaine [extracellular space] + H+ [extracellular space] <=> Glycine betaine [cytosol] + H+ [cytosol] | several | - | - | -
Hexadecanoate transport via proton symport | H+ [extracellular space] + Hexadecanoate (n-C16:0) [extracellular space] => H+ [cytosol] + Hexadecanoate (n-C16:0) [cytosol] | several | - | WP_066017150.1 | -
Hexadecanoate transport via proton symport | H+ [periplasm] + Hexadecanoate (n-C16:0) [periplasm] => H+ [cytosol] + Hexadecanoate (n-C16:0) [cytosol] | several | - | WP_066013049.1 or WP_066015621.1 or WP_066017150.1 | -
Mercury transport | Hg2+ [extracellular space] <=> Hg2+ [cytosol] | several | - | - | -
Hydroquinone transport inout via proton symport | H+ [extracellular space] + Hydroquinone [extracellular space] <=> H+ [cytosol] + Hydroquinone [cytosol] | several | - | - | -
L isoleucine reversible transport via proton symport | H+ [extracellular space] + L-Isoleucine [extracellular space] <=> H+ [cytosol] + L-Isoleucine [cytosol] | several | - | WP_066015048.1 or WP_083232361.1 | -
Inositol transport in via proton symport | H+ [extracellular space] + Myo-Inositol [extracellular space] <=> H+ [cytosol] + Myo-Inositol [cytosol] | several | - | - | -
Potassium transport via uniport (facilitated diffusion) | Potassium [extracellular space] => Potassium [cytosol] | several | - | WP_066017130.1 | -
Lactose transport via PEP:Pyr PTS | Phosphoenolpyruvate [cytosol] + Lactose [extracellular space] => Pyruvate [cytosol] + Lactose-6-phosphate [cytosol] | several | - | - | -
L leucine reversible transport via proton symport | H+ [extracellular space] + L-Leucine [extracellular space] <=> H+ [cytosol] + L-Leucine [cytosol] | several | - | WP_066015048.1 or WP_083232361.1 | -
L-leucine transport in via sodium symport | L-Leucine [periplasm] + Sodium [periplasm] <=> L-Leucine [cytosol] + Sodium [cytosol] | several | - | WP_083232361.1 | -
L lysine transport out via proton antiport reversible | L-Lysine [cytosol] + H+ [extracellular space] => H+ [cytosol] + L-Lysine [extracellular space] | several | - | WP_066017605.1 | -
Malate HNa lactate antiporter | L-Lactate [cytosol] + Sodium [cytosol] + 2 H+ [extracellular space] + L-Malate [extracellular space] => 2 H+ [cytosol] + L-Malate [cytosol] + L-Lactate [extracellular space] + Sodium [extracellular space] | several | - | WP_066013254.1 | -
L malate reversible transport via proton symport | H+ [extracellular space] + L-Malate [extracellular space] <=> H+ [cytosol] + L-Malate [cytosol] | several | - | WP_066016125.1 or WP_083232775.1 | -
Maltose transport via ABC system | ATP [cytosol] + H2O [cytosol] + Maltose [extracellular space] => ADP [cytosol] + H+ [cytosol] + Maltose [cytosol] + Phosphate [cytosol] | several | 3.6.3.19 | WP_066014859.1 and WP_066014861.1 and WP_066014862.1 and WP_066015725.1 and WP_066015728.1 | -
Maltohexaose transport via ABC system | ATP [cytosol] + H2O [cytosol] + Maltohexaose [extracellular space] => ADP [cytosol] + H+ [cytosol] + Maltohexaose [cytosol] + Phosphate [cytosol] | several | - | WP_066014859.1 and WP_066014861.1 and WP_066014862.1 and WP_066015725.1 and WP_066015728.1 | -
Maltotriose transport via ABC system | ATP [cytosol] + H2O [cytosol] + Maltotriose [extracellular space] => ADP [cytosol] + H+ [cytosol] + Maltotriose [cytosol] + Phosphate [cytosol] | several | 3.6.3 | WP_066014859.1 and WP_066014861.1 and WP_066014862.1 and WP_066015725.1 and WP_066015728.1 | -
D-mannose transport via PEP:Pyr PTS | Phosphoenolpyruvate [cytosol] + D-Mannose [extracellular space] => D-Mannose 6-phosphate [cytosol] + Pyruvate [cytosol] | several | - | WP_066014531.1 and WP_066016746.1 and WP_066017424.1 | -
L-methionine transport via ABC system | ATP [cytosol] + H2O [cytosol] + L-Methionine [extracellular space] => ADP [cytosol] + H+ [cytosol] + L-Methionine [cytosol] + Phosphate [cytosol] | several | - | WP_066016668.1 and WP_066016669.1 and WP_066016670.1 | -
Magnesium transport in/out via permease (no H+) | Magnesium [extracellular space] => Magnesium [cytosol] | several | - | WP_066016747.1 | -
Manganese transport via ABC system | ATP [cytosol] + H2O [cytosol] + Mn2+ [extracellular space] => ADP [cytosol] + H+ [cytosol] + Mn2+ [cytosol] + Phosphate [cytosol] | several | 3.6.3.35 | - | -
NADH: quinone oxidoreductas, NQR-type | 4 H+ [cytosol] + Sodium [cytosol] + NADH [cytosol] + Ubiquinone-8 [cytosol] => NAD+ [cytosol] + Ubiquinol-8 [cytosol] + 3 H+ [periplasm] + Sodium [periplasm] | several | - | WP_020582931.1 and WP_066016475.1 and WP_066016476.1 and WP_066016477.1 and WP_066016478.1 and WP_066016479.1 | -
Sodium proton antiporter (H:NA is 2) | Sodium [cytosol] + 2 H+ [extracellular space] => 2 H+ [cytosol] + Sodium [extracellular space] | several | - | WP_066013087.1 or WP_066015895.1 | -
Ammonia ireversible transport (periplasm) | H+ [periplasm] + Ammonium [periplasm] => H+ [cytosol] + Ammonium [cytosol] | several | - | WP_066014568.1 or WP_066016857.1 | -
Nickel transport via ABC system | ATP [cytosol] + H2O [cytosol] + Nickel [extracellular space] => ADP [cytosol] + H+ [cytosol] + Nickel [cytosol] + Phosphate [cytosol] | several | 3.6.3.24 | - | -
Octadecanoate transport via proton symport | H+ [extracellular space] + Octadecanoate (n-C18:0) [extracellular space] => H+ [cytosol] + Octadecanoate (n-C18:0) [cytosol] | several | - | WP_066017150.1 | -
Octadecanoate transport via proton symport | H+ [periplasm] + Octadecanoate (n-C18:0) [periplasm] => H+ [cytosol] + Octadecanoate (n-C18:0) [cytosol] | several | - | WP_083232811.1 | -
Octadecenoate transport via proton symport | H+ [periplasm] + Octadecenoate (n-C18:1) [periplasm] => H+ [cytosol] + Octadecenoate (n-C18:1) [cytosol] | several | - | WP_083232811.1 | -
Phosphate transport in/out via three Na+ symporter | 3 Sodium [extracellular space] + Phosphate [extracellular space] => 3 Sodium [cytosol] + Phosphate [cytosol] | several | - | WP_066016921.1 or WP_066016985.1 | -
Putrescine transport via ABC system | ATP [cytosol] + H2O [cytosol] + Putrescine [extracellular space] => ADP [cytosol] + H+ [cytosol] + Phosphate [cytosol] + Putrescine [cytosol] | several | 3.6.3.31 | WP_066014402.1 and WP_066015207.1 and WP_066015209.1 and WP_083232413.1 | -
Ferredoxin:NAD oxidoreductase ( 2 protons traslocation) | 3 H+ [cytosol] + NAD+ [cytosol] + Ferredoxin (reduced form 4:2) [cytosol] => NADH [cytosol] + 2 H+ [extracellular space] + Ferredoxin (oxidized form 4:2) [cytosol] | several | - | WP_020581588.1 and WP_066015463.1 and WP_066015464.1 and WP_066015465.1 and WP_066015466.1 and WP_083232582.1 | -
L serine reversible transport via proton symport | H+ [extracellular space] + L-Serine [extracellular space] <=> H+ [cytosol] + L-Serine [cytosol] | several | - | WP_066013037.1 or WP_066014902.1 | -
Sulfate transport in via proton symport | H+ [extracellular space] + Sulfate [extracellular space] => H+ [cytosol] + Sulfate [cytosol] | several | - | WP_066016908.1 | -
Sulfur diffusion | Sulfur [extracellular space] <=> Sulfur [cytosol] | several | - | none (spontaneous) | -
Succinate efflux via proton symport | H+ [cytosol] + Succinate [cytosol] => H+ [extracellular space] + Succinate [extracellular space] | several | - | WP_066014440.1 | -
Thymidine transport in via proton symport | H+ [extracellular space] + Thymidine [extracellular space] => H+ [cytosol] + Thymidine [cytosol] | several | - | WP_066014742.1 | -
Tetradecanoate transport via proton symport | H+ [extracellular space] + Tetradecanoate (n-C14:0) [extracellular space] => H+ [cytosol] + Tetradecanoate (n-C14:0) [cytosol] | several | - | WP_066017150.1 | -
L tyrosine reversible transport via proton symport | H+ [extracellular space] + L-Tyrosine [extracellular space] <=> H+ [cytosol] + L-Tyrosine [cytosol] | several | - | WP_066015568.1 | -
Uracil transport in via proton symport | H+ [extracellular space] + Uracil [extracellular space] => H+ [cytosol] + Uracil [cytosol] | several | - | WP_066015613.1 or WP_083232351.1 | -
Urate permease | H+ [extracellular space] + Urate [extracellular space] <=> H+ [cytosol] + Urate [cytosol] | several | - | WP_083232346.1 | -
L valine reversible transport via proton symport | H+ [extracellular space] + L-Valine [extracellular space] <=> H+ [cytosol] + L-Valine [cytosol] | several | - | WP_066015048.1 or WP_083232361.1 | -
Xanthine transport in via proton symport | H+ [extracellular space] + Xanthine [extracellular space] => H+ [cytosol] + Xanthine [cytosol] | several | - | WP_066016757.1 or WP_083232346.1 | -
Zinc transport out via antiport | Zinc [cytosol] + H+ [extracellular space] + Potassium [extracellular space] => H+ [cytosol] + Potassium [cytosol] + Zinc [extracellular space] | several | - | WP_066015778.1 | -
Formate transport in via proton symport | Formate [extracellular space] + H+ [extracellular space] => Formate [cytosol] + H+ [cytosol] | several | - | WP_066015642.1 or WP_066016244.1 | -
Formate transport via diffusion | Formate [cytosol] => Formate [extracellular space] | several | - | WP_066015642.1 | -

Genes: WP_066016210.1, WP_066014518.1, WP_066014531.1, WP_066016746.1, WP_066017238.1, WP_066017243.1, WP_066015267.1, WP_066016029.1, WP_066014742.1, WP_066014638.1, WP_066015778.1, WP_066015509.1, WP_066016010.1, WP_083232637.1, WP_020582508.1, WP_066015871.1, WP_066015642.1, WP_066016244.1, WP_066017424.1, WP_066016125.1, WP_083232775.1, WP_083232590.1, WP_066014908.1, WP_066016510.1, WP_066018492.1, WP_066013151.1, WP_066016201.1, WP_066014917.1, WP_066014941.1, WP_066014942.1, WP_083232537.1, WP_066017150.1, WP_066013049.1, WP_066015621.1, WP_066015048.1, WP_083232361.1, WP_066017130.1, WP_066017605.1, WP_066013254.1, WP_066014859.1, WP_066014861.1, WP_066014862.1, WP_066015725.1, WP_066015728.1, WP_066016668.1, WP_066016669.1, WP_066016670.1, WP_066016747.1, WP_020582931.1, WP_066016475.1, WP_066016476.1, WP_066016477.1, WP_066016478.1, WP_066016479.1, WP_066013087.1, WP_066015895.1, WP_066014568.1, WP_066016857.1, WP_083232811.1, WP_066016921.1, WP_066016985.1, WP_066014402.1, WP_066015207.1, WP_066015209.1, WP_083232413.1, WP_020581588.1, WP_066015463.1, WP_066015464.1, WP_066015465.1, WP_066015466.1, WP_083232582.1, WP_066013037.1, WP_066014902.1, WP_066016908.1, WP_066014440.1, WP_066015568.1, WP_066015613.1, WP_083232351.1, WP_083232346.1, WP_066016757.1